Organism: Cryobacterium melibiosiphilum. Proteins placed by automatic annotation (unreviewed entries).

Member: glycine hydroxymethyltransferase (EC 2.1.2.1). Genes: glyA (D6T64_17790, A0A3A5M9J0)
  (6R)-5,10-methylene-5,6,7,8-tetrahydrofolate + glycine + H2O = (6S)-5,6,7,8-tetrahydrofolate + L-serine [RHEA:15481]
Member: methylenetetrahydrofolate reductase (NADH) (EC 1.5.1.54); methylenetetrahydrofolate reductase [NAD(P)H] (EC 1.5.1.20). Genes: D6T64_09115 (A0A3A5MFN4)
  (6S)-5-methyl-5,6,7,8-tetrahydrofolate + NAD(+) = (6R)-5,10-methylene-5,6,7,8-tetrahydrofolate + NADH + H(+) [RHEA:19821]
Member: methenyltetrahydrofolate cyclohydrolase (EC 3.5.4.9); methylenetetrahydrofolate dehydrogenase (NADP(+)) (EC 1.5.1.5). Genes: folD (D6T64_17795, A0A3A5M975)
  (6R)-5,10-methenyltetrahydrofolate + H2O = (6R)-10-formyltetrahydrofolate + H(+) [RHEA:23700]
  (6R)-5,10-methylene-5,6,7,8-tetrahydrofolate + NADP(+) = (6R)-5,10-methenyltetrahydrofolate + NADPH [RHEA:22812]

Pathway: tetrahydrofolate interconversion (one-carbon metabolism) in Cryobacterium melibiosiphilum.
